Organism: Paenibacillus monticola. Proteins placed by automatic annotation (unreviewed entries).

Sub-pathway: dimethylallyl diphosphate from (2E)-4-hydroxy-3-methylbutenyl diphosphate
Step 1 of 1: 4-hydroxy-3-methylbut-2-enyl diphosphate reductase (EC 1.17.7.4). Genes: ispH (GJB61_23045, A0A7X2L3X4)
  isopentenyl diphosphate + 2 oxidized [2Fe-2S]-[ferredoxin] + H2O = (2E)-4-hydroxy-3-methylbut-2-enyl diphosphate + 2 reduced [2Fe-2S]-[ferredoxin] + 2 H(+) [RHEA:24488]
  dimethylallyl diphosphate + 2 oxidized [2Fe-2S]-[ferredoxin] + H2O = (2E)-4-hydroxy-3-methylbut-2-enyl diphosphate + 2 reduced [2Fe-2S]-[ferredoxin] + 2 H(+) [RHEA:24825]

Pathway: dimethylallyl diphosphate biosynthesis (isoprenoid biosynthesis) in Paenibacillus monticola.
